L-proline biosynthesis in Rahnella contaminans

Class: Amino-acid biosynthesis. Proteins placed by automatic annotation (unreviewed entries).

Sub-pathway: L-glutamate 5-semialdehyde from L-glutamate
Step 1 of 2: glutamate 5-kinase (EC 2.7.2.11). Genes: proB (GW579_08820, A0A6M2B3B4)
  L-glutamate + ATP = L-glutamyl 5-phosphate + ADP [RHEA:14877]
Step 2 of 2: glutamate-5-semialdehyde dehydrogenase (EC 1.2.1.41). Genes: proA (GW579_08815, A0A6M2B363)
  L-glutamate 5-semialdehyde + phosphate + NADP(+) = L-glutamyl 5-phosphate + NADPH + H(+) [RHEA:19541]

Sub-pathway: L-proline from L-glutamate 5-semialdehyde
Step 1 of 1: pyrroline-5-carboxylate reductase (EC 1.5.1.2). Genes: proC (GW579_11410, A0A6M2B369)
  L-proline + NADP(+) = (S)-1-pyrroline-5-carboxylate + NADPH + 2 H(+) [RHEA:14109]
  L-proline + NAD(+) = (S)-1-pyrroline-5-carboxylate + NADH + 2 H(+) [RHEA:14105]
